Pyridoxal 5'-phosphate salvage in Pseudomonas meliae

Class: Cofactor metabolism. Proteins placed by automatic annotation (unreviewed entries).

Sub-pathway: pyridoxal 5'-phosphate from pyridoxal
Step 1 of 1: pyridoxal kinase (EC 2.7.1.35). Genes: pdxY (ALO64_04039, A0A0P9U521)
  pyridoxal + ATP = pyridoxal 5'-phosphate + ADP + H(+) [RHEA:10224]

Sub-pathway: pyridoxal 5'-phosphate from pyridoxine 5'-phosphate
Step 1 of 1: pyridoxal 5'-phosphate synthase (EC 1.4.3.5). Genes: pdxH (ALO64_01875, A0A0N8S3F1)
  pyridoxine 5'-phosphate + O2 = pyridoxal 5'-phosphate + H2O2 [RHEA:15149]
  pyridoxamine 5'-phosphate + O2 + H2O = pyridoxal 5'-phosphate + H2O2 + NH4(+) [RHEA:15817]
